Lipoprotein biosynthesis (signal peptide cleavage) in Mesobacillus subterraneus

Class: Protein modification. Proteins placed by automatic annotation (unreviewed entries).

Other members. Genes: lspA (UB32_17705, A0A0D6Z7X5)
